# Vancomycin resistance - Tetragenococcus halophilus NBRC 12172
KEGG pathway thl01502
Organism: Tetragenococcus halophilus NBRC 12172 (Prokaryotes > Bacteria > Bacilli > Tetragenococcus)
Genes are placed on KEGG's reference pathway by orthology. The organism may not use every step.
Class: Human Diseases > Drug resistance: antimicrobial

Genes:
ddl2 (TEH_23760): D-alanine--D-alanine ligase [K01921; EC 6.3.2.4]
ddl (TEH_01770): D-alanine--D-alanine ligase [K01921; EC 6.3.2.4]
alr (TEH_02030): alanine racemase [K01775; EC 5.1.1.1]
murF (TEH_01780): UDP-N-acetylmuramoyl-tripeptide--D-alanyl-D-alanine ligase [K01929; EC 6.3.2.10]
mraY (TEH_07550): phospho-N-acetylmuramoyl-pentapeptide-transferase [K01000; EC 2.7.8.13]
murG (TEH_07570): UDP-N-acetylglucosamine--N-acetylmuramyl-(pentapeptide) pyrophosphoryl-undecaprenol N-acetylglucosamine transferase [K02563; EC 2.4.1.227]
TEH_15410: putative D-alanyl-D-alanine carboxypeptidase [K07260; EC 3.4.17.14]
